Phosphatidylethanolamine biosynthesis in Sphingomonas aerophila

Class: Phospholipid metabolism. Proteins placed by automatic annotation (unreviewed entries).

Sub-pathway: phosphatidylethanolamine from CDP-diacylglycerol
Step 2 of 2: phosphatidylserine decarboxylase (EC 4.1.1.65). Genes: psd (FHS94_001541, A0A7W9BCJ8)
  a 1,2-diacyl-sn-glycero-3-phospho-L-serine + H(+) = a 1,2-diacyl-sn-glycero-3-phosphoethanolamine + CO2 [RHEA:20828]
